Vesicle trafficking > post-Golgi trafficking > clathrin coated vesicle (CCV) machinery > AP-1 trans-Golgi network cargo adaptor complex > medium subunit mu (AP1M)
Miscanthus sinensis, MapMan bin assignment (PLAZA 5.0)

Identifier: 22.3.1.2.3
Parent bin: Vesicle trafficking > post-Golgi trafficking > clathrin coated vesicle (CCV) machinery > AP-1 trans-Golgi network cargo adaptor complex

Genes assigned to this bin (2):
- MisinT259700
- Misin06G246600
